Cell cycle organisation > mitosis and meiosis > meiotic recombination > meiotic crossover > class II interference-insensitive crossover pathway > MUS81-dependent pathway
Olea europaea, MapMan bin assignment (PLAZA 5.0)

Identifier: 13.3.5.5.2.1
Parent bin: Cell cycle organisation > mitosis and meiosis > meiotic recombination > meiotic crossover > class II interference-insensitive crossover pathway
Child terms with annotated genes: Cell cycle organisation > mitosis and meiosis > meiotic recombination > meiotic crossover > class II interference-insensitive crossover pathway > MUS81-dependent pathway > MUS81-EME1 Holliday junction cleavage heterodimer (2)

Cell cycle organisation > mitosis and meiosis > meiotic recombination > meiotic crossover > class II interference-insensitive crossover pathway > MUS81-dependent pathway > MUS81-EME1 Holliday junction cleavage heterodimer (2):
Oeu001980.1, Oeu006103.1
